Organism: Rattus norvegicus
Category: Protein Pathway / Immunological; Cytokine Signaling; Kinase Signaling; Cellular Response

## Steps
1. Tyrosine-protein kinase Lyn (Lyn) + High affinity immunoglobulin epsilon receptor (Fcer1a, Fcer1g, Ms4a2) => Proto-oncogene tyrosine-protein kinase LCK (Lck) + Tyrosine-protein kinase Fyn (Fyn); spontaneous; in Cytosol
2. Phosphatidylinositol-3,4,5-trisphosphate + Proto-oncogene tyrosine-protein kinase LCK (Lck) => Phosphatidylinositol-3,4,5-trisphosphate + 1-phosphatidylinositol 4,5-bisphosphate phosphodiesterase gamma-1 (Plcg1); spontaneous; in Cytosol
3. 1-phosphatidylinositol 4,5-bisphosphate phosphodiesterase gamma-1 (Plcg1) => Mono- and diglycerides + Inositol 1,4,5-trisphosphate; spontaneous; in Cytosol
4. Mono- and diglycerides => Protein kinase C alpha type (Prkca); spontaneous; in Cytosol
5. Tyrosine-protein kinase Fyn (Fyn) => GRB2-associated-binding protein 2 (Gab2); spontaneous; in Cytosol
6. GRB2-associated-binding protein 2 (Gab2) => Phosphatidylinositol 3-kinase (Pik3r1); spontaneous; in Cytosol
7. Phosphatidylinositol 3-kinase (Pik3r1) => 1-phosphatidylinositol 4,5-bisphosphate phosphodiesterase gamma-1 (Plcg1) + Ras-related C3 botulinum toxin substrate 1 (Rac1) + [Pyruvate dehydrogenase [lipoamide]] kinase isozyme 1, mitochondrial (Pdk1); spontaneous; in Cytosol
8. [Pyruvate dehydrogenase [lipoamide]] kinase isozyme 1, mitochondrial (Pdk1) => RAC-alpha serine/threonine-protein kinase (Akt1); spontaneous; in Cytosol
9. Ras-related C3 botulinum toxin substrate 1 (Rac1) => Dual specificity mitogen-activated protein kinase kinase 6 (Map2k7) + Dual specificity mitogen-activated protein kinase kinase 7 (Map2k7); spontaneous; in Cytosol
10. Dual specificity mitogen-activated protein kinase kinase 7 (Map2k7) => Mitogen-activated protein kinase 8 (Mapk8); spontaneous; in Cytosol
11. Dual specificity mitogen-activated protein kinase kinase 6 (Map2k7) + Dual specificity mitogen-activated protein kinase kinase 7 (Map2k7) => Mitogen-activated protein kinase 14 (Mapk14); spontaneous; in Cytosol
12. Tyrosine-protein kinase SYK (Syk) + High affinity immunoglobulin epsilon receptor (Fcer1a, Fcer1g, Ms4a2) => Proto-oncogene vav (Vav1) + B-cell linker protein (Blnk) + 1-phosphatidylinositol 4,5-bisphosphate phosphodiesterase gamma-1 (Plcg1) + Phosphatidylinositol 3-kinase (Pik3r1) + GRB2-associated-binding protein 2 (Gab2) + Linker for activation of T-cells family member 1 (Lat); spontaneous; in Cytosol
13. B-cell linker protein (Blnk) => Proto-oncogene vav (Vav1) + 1-phosphatidylinositol 4,5-bisphosphate phosphodiesterase gamma-1 (Plcg1); spontaneous; in Cytosol
14. Proto-oncogene vav (Vav1) => Ras-related C3 botulinum toxin substrate 1 (Rac1); spontaneous; in Cytosol
15. Linker for activation of T-cells family member 1 (Lat) => Growth factor receptor-bound protein 2 (Grb2); spontaneous; in Cytosol
16. Growth factor receptor-bound protein 2 (Grb2) => Ras-specific guanine nucleotide-releasing factor 1 (Rasgrf1); spontaneous; in Cytosol
17. Ras-specific guanine nucleotide-releasing factor 1 (Rasgrf1) => GTPase HRas (Hras) + GTPase KRas (Kras) + GTPase NRas (Nras); spontaneous; in Cytosol
18. GTPase HRas (Hras) + GTPase KRas (Kras) + GTPase NRas (Nras) => RAF proto-oncogene serine/threonine-protein kinase (Raf1); spontaneous; in Cytosol
19. RAF proto-oncogene serine/threonine-protein kinase (Raf1) => Dual specificity mitogen-activated protein kinase kinase (Map2k2, Map2k1); spontaneous; in Cytosol
20. Dual specificity mitogen-activated protein kinase kinase (Map2k2, Map2k1) => Mitogen-activated protein kinase 1 (Mapk1); spontaneous; in Cytosol
21. Mitogen-activated protein kinase 1 (Mapk1) => Unknown; spontaneous; in Cytosol
22. Unknown => Arachidonic acid; spontaneous; in Cytosol

## Regulation
Inhibition (-): Phosphatidylinositol-3,4,5-trisphosphate [Cytosol]; Phosphatidylinositol 3,4,5-trisphosphate 5-phosphatase 1 inhibition of Phosphatidylinositol-3,4,5-trisphosphate; Phosphatidylinositol 3,4,5-trisphosphate 5-phosphatase 1 (Inpp5d) [Cytosol]
Activation (+): High affinity immunoglobulin epsilon receptor (Ms4a2, Fcer1g, Fcer1a) [Cell Membrane]; Immunoglobulin E (IGHE) [Extracellular Space]; Immunoglobulin Activation

## Linked pathways
Immunoglobulin Activation; Degranulation via Protein kinase C alpha type, Histamine, Calcium, Heparin; Phosphatidylinositol signaling system via 1-phosphatidylinositol 4,5-bisphosphate phosphodiesterase gamma-1; Cytokine gene transcription via Protein kinase C alpha type, Mitogen-activated protein kinase 14, Interleukin-5, Granulocyte-macrophage colony-stimulating factor, Interleukin-13, Interleukin-4, Tumor necrosis factor, Mitogen-activated protein kinase 8, Unknown, RAC-alpha serine/threonine-protein kinase, Mitogen-activated protein kinase 1; Generation of eicosanoids via Prostaglandin D2, Arachidonic acid, Leukotriene D4, Leukotriene C4, Leukotriene E4; Phosphatidylinositol 3,4,5-trisphosphate 5-phosphatase 1 inhibition of Phosphatidylinositol-3,4,5-trisphosphate; MAPK signaling pathway via Dual specificity mitogen-activated protein kinase kinase; Arachidonic Acid Metabolism (SMP0000075) via Arachidonic acid

## Proteins
RAC-alpha serine/threonine-protein kinase (Akt1, P47196); Proto-oncogene vav (Vav1, P54100); Linker for activation of T-cells family member 1 (Lat, O70601); Protein kinase C alpha type (Prkca, P05696); High affinity immunoglobulin epsilon receptor subunit gamma (Fcer1g, P20411); Dual specificity mitogen-activated protein kinase kinase 7 (Map2k7, Q4KSH7); Tyrosine-protein kinase Lyn (Lyn, Q63320); Mitogen-activated protein kinase 8 (Mapk8, P49185); Proto-oncogene tyrosine-protein kinase LCK (Lck, B1H265); Tyrosine-protein kinase Fyn (Fyn, Q62844); Tyrosine-protein kinase SYK (Syk, Q64725); GRB2-associated-binding protein 2 (Gab2, Q9EQH1); Mitogen-activated protein kinase 14 (Mapk14, Q99MG4); 1-phosphatidylinositol 4,5-bisphosphate phosphodiesterase gamma-1 (Plcg1, P10686); B-cell linker protein (Blnk, Q4KM52); Tumor necrosis factor (Tnf, Q9JI27); RAF proto-oncogene serine/threonine-protein kinase (Raf1, P11345); Mitogen-activated protein kinase 1 (Mapk1, P63086); GTPase HRas (Hras, Q5RJJ8); Phosphatidylinositol 3-kinase regulatory subunit alpha (Pik3r1, Q63790); Ig epsilon chain C region (IGHE, P01855); Phosphatidylinositol 3,4,5-trisphosphate 5-phosphatase 1 (Inpp5d, P97573); High affinity immunoglobulin epsilon receptor subunit alpha (Fcer1a, P12840); High affinity immunoglobulin epsilon receptor subunit beta (Ms4a2, P13386); [Pyruvate dehydrogenase (acetyl-transferring)] kinase isozyme 1, mitochondrial (Pdk1, Q63065); Ras-related C3 botulinum toxin substrate 1 (Rac1, Q6RUV5); Growth factor receptor-bound protein 2 (Grb2, Q5BKA7); Ras-specific guanine nucleotide-releasing factor 1 (Rasgrf1, P28818); GTPase NRas (Nras, Q4KMB1); GTPase KRas (Kras, P97914); Dual specificity mitogen-activated protein kinase kinase 1 (Map2k1, Q5EBD5); Phosphatidylinositol 4,5-bisphosphate 3-kinase catalytic subunit alpha isoform; Interleukin-4 (Il4, P20096); Interleukin-13 (Il13, P42203); Dual specificity mitogen-activated protein kinase kinase 2 (Map2k2, A0JN15); Interleukin-5 (Il5, Q08125); Granulocyte-macrophage colony-stimulating factor (Csf2, P48750)

## Metabolites
Arachidonic acid; Calcium; Heparin; Histamine; Inositol 1,4,5-trisphosphate; Leukotriene C4; Leukotriene D4; Leukotriene E4; Mono- and diglycerides; Phosphatidylinositol-3,4,5-trisphosphate; Prostaglandin D2

## Description
Fc epsilon receptor 1 (Fc epsilon RI) is a high-affinity receptor for the Fc region of immunoglobulin E (IgE), an antibody isotope involved in allergies. The antigens of allergens bind to IgE antibodies, which then interact with Fc epsilon RIs on the surface of mast cells. This activates the mast cells and results in degranulation, a process by which preformed granules containing histamine, proteoglycans, and serine proteases, are released. Activated mast cells also synthesize and secrete lipid-derived mediators (such as prostaglandins, leukotrienes, and platelet-activating factor) and cytokines (notably tumor necrosis factor-alpha, interleukin-4, and interleukin-5). The release of these compounds results in the inflammatory response.

## References
PMID 2959318, PMID 2964640, PMID 2969594, PMID 2970642, PMID 21746961, PMID 2521376, PMID 17728245, PMID 23921530, PMID 9295361, PMID 9477973, PMID 8125304, PMID 15489334, PMID 8423992, PMID 22673903, PMID 10366594, PMID 2062320, PMID 15715669, PMID 7759516

Pathway: Fc Epsilon Receptor I Signaling in Mast Cells (SMP0108224, PW109266)